# Sulfur metabolism - Cupriavidus metallidurans
KEGG pathway rme00920
Organism: Cupriavidus metallidurans (Prokaryotes > Bacteria > Betaproteobacteria > Cupriavidus)
Derived from the reference map by orthology, which does not show that the pathway is active here.
Class: Metabolism > Energy metabolism

Sulfur is an essential element for life and the metabolism of organic sulfur compounds plays an important role in the global sulfur cycle. Sulfur occurs in various oxidation states ranging from +6 in sulfate to -2 in sulfide (H2S). Sulfate reduction can occur in both an energy consuming assimilatory pathway and an energy producing dissimilatory pathway. The assimilatory pathway, which is found in a wide range of organisms, produces reduced sulfur compounds for the biosynthesis of S-containing amino acids and does not lead to direct excretion of sulfide. In the dissimilatory pathway, which is restricted to obligatory anaerobic bacterial and archaeal lineages, sulfate (or sulfur) is the terminal electron acceptor of the respiratory chain producing large quantities of inorganic sulfide. Both pathways start from the activation of sulfate by reaction with ATP to form adenylyl sulfate (APS). In the assimilatory pathway APS is converted to 3'-phosphoadenylyl sulfate (PAPS) and then reduced to sulfite, and sulfite is further reduced to sulfide by the assimilatory sulfite reductase. In the dissimilatory pathway APS is directly reduced to sulfite, and sulfite is further reduced to sulfide by the dissimilatory sulfite reductase. The capacity for oxidation of sulfur is quite widespread among bacteria and archaea, comprising phototrophs and chemolithoautotrophs. The SOX (sulfur-oxidation) system is a well-known sulfur oxidation pathway and is found in both photosynthetic and non-photosynthetic sulfur-oxidizing bacteria. Green sulfur bacteria and purple sulfur bacteria carry out anoxygenic photosynthesis with reduced sulfur compounds such as sulfide and elemental sulfur, as well as thiosulfate (in some species with the SOX system), as the electron donor for photoautotrophic growth. In some chemolithoautotrophic sulfur oxidizers (such as Thiobacillus denitrificans), it has been suggested that dissimilatory sulfur reduction enzymes operate in the reverse direction, forming a sulfur oxidation pathway from sulfite to APS and then to sulfate.

## Cysteine biosynthesis, serine => cysteine (module M00021, complete in this genome)
(1) L-Serine => O-Acetyl-L-serine. L-Serine + Acetyl-CoA <=> O-Acetyl-L-serine + CoA (R00586, EC 2.3.1.30). Catalysed by serine O-acetyltransferase: cysE (Rmet_1080).
(2) O-Acetyl-L-serine + Hydrogen sulfide => L-Cysteine. O-Acetyl-L-serine + Hydrogen sulfide <=> L-Cysteine + Acetate (R00897, EC 2.5.1.47). Catalysed by cysteine synthase: cysK (Rmet_3819).

## Assimilatory sulfate reduction, sulfate => H2S (module M00176, partly present)
(1) Sulfate <=> Adenylyl sulfate. ATP + Sulfate <=> Diphosphate + Adenylyl sulfate (R00529, EC 2.7.7.4). Catalysed by sulfate adenylyltransferase subunit 1: cysN (Rmet_2812); sulfate adenylyltransferase subunit 2: cysD (Rmet_2813).
(2) Adenylyl sulfate => 3'-Phosphoadenylyl sulfate. Reaction R00509. No gene is listed for this step.
(3) 3'-Phosphoadenylyl sulfate => Sulfite. Thioredoxin + 3'-Phosphoadenylyl sulfate <=> Thioredoxin disulfide + Sulfite + Adenosine 3',5'-bisphosphate (R02021, EC 1.8.4.8). Catalysed by phosphoadenosine phosphosulfate reductase: cysH (Rmet_2814).
(4) Sulfite <=> Hydrogen sulfide. Hydrogen sulfide + 3 NADP+ + 3 H2O <=> Sulfite + 3 NADPH + 3 H+ (R00858, EC 1.8.1.2). Catalysed by sulfite reductase (NADPH) flavoprotein alpha-component: Rmet_5389, Rmet_5636; sulfite reductase (NADPH) hemoprotein beta-component: cysI (Rmet_2816).

## Dimethylsulfoniopropionate (DMSP) degradation, demethylation pathway, DMSP => methanethiol (module M00990, partly present)
(1) S,S-Dimethyl-beta-propiothetin => 3-(Methylthio)propanoate. Reaction R10333. No gene is listed for this step.
(2) 3-(Methylthio)propanoate => 3-(Methylthio)propanoyl-CoA. ATP + 3-(Methylthio)propanoate + CoA <=> AMP + Diphosphate + 3-(Methylthio)propanoyl-CoA (R10820, EC 6.2.1.44). Catalysed by 3-(methylthio)propionyl---CoA ligase: Rmet_1863, alkK (Rmet_5439), AMP-dependent synthetase and ligase (Rmet_5768).
(3) 3-(Methylthio)propanoyl-CoA => 3-(Methylthio)acryloyl-CoA. 3-(Methylthio)propanoyl-CoA + Acceptor <=> 3-(Methylthio)acryloyl-CoA + Reduced acceptor (R11130, EC 1.3.99.41). Catalysed by 3-(methylsulfanyl)propanoyl-CoA dehydrogenase: Rmet_0385, Rmet_0739.
(4) 3-(Methylthio)acryloyl-CoA => Methanethiol + Acetaldehyde. 3-(Methylthio)acryloyl-CoA + 2 H2O <=> Acetaldehyde + Methanethiol + CoA + CO2 (R10936, EC 4.2.1.155). Catalysed by (methylthio)acryloyl-CoA hydratase: Rmet_2366.

## Further reactions
Thiosulfate => Tetrathionate. 2 Thiosulfate + 2 Ferricytochrome c <=> Tetrathionate + 2 Ferrocytochrome c (R00029, EC 1.8.2.2). Catalysed by thiosulfate dehydrogenase: Rmet_2155, Rmet_2378, Rmet_5347, Rmet_5989.
Thiosulfate => Sulfate. Thiosulfate + 5 H2O + 8 Ferricytochrome c <=> 2 Sulfate + 8 Ferrocytochrome c + 10 H+ (R10151). Catalysed by L-cysteine S-thiosulfotransferase: soxA (Rmet_3420); L-cysteine S-thiosulfotransferase: soxX (Rmet_3419); S-sulfosulfanyl-L-cysteine sulfohydrolase: soxB (Rmet_3417); sulfur-oxidizing protein SoxY: soxY (Rmet_3423); sulfur-oxidizing protein SoxZ: soxZ (Rmet_3422).
Hydrogen sulfide => Sulfur. Hydrogen sulfide + 2 Ferricytochrome c <=> Sulfur + 2 Ferrocytochrome c + 2 H+ (R09499, EC 1.8.2.3). Catalysed by sulfide dehydrogenase [flavocytochrome c] flavoprotein chain: soxF (Rmet_3426); cytochrome subunit of sulfide dehydrogenase: Rmet_3427.
Sulfite => Sulfate. Sulfite + H2O + 2 Ferricytochrome c <=> Sulfate + 2 Ferrocytochrome c + 2 H+ (R00528, EC 1.8.2.1). Catalysed by sulfite dehydrogenase (cytochrome) subunit A: sorA (Rmet_4891).
O-Succinyl-L-homoserine + Hydrogen sulfide => Succinate + L-Homocysteine. O-Succinyl-L-homoserine + Hydrogen sulfide <=> L-Homocysteine + Succinate (R01288, EC 2.5.1.-). Catalysed by O-succinylhomoserine sulfhydrylase: metB (Rmet_2459).
Hydrogen sulfide => Polysulfide. n Hydrogen sulfide + n Quinone <=> Polysulfide + n Hydroquinone (R10152, EC 1.8.5.4). Catalysed by sulfide:quinone oxidoreductase: Rmet_2373, conserved hypothetical protein (Rmet_5350).
Thiosulfate => Sulfite. Thiosulfate + Cyanide ion <=> Sulfite + Thiocyanate (R01931, EC 2.8.1.1). Catalysed by thiosulfate/3-mercaptopyruvate sulfurtransferase: sseA (Rmet_2620); thiosulfate sulfurtransferase: chrE (Rmet_6200).
L-Homoserine => O-Succinyl-L-homoserine. Succinyl-CoA + L-Homoserine <=> CoA + O-Succinyl-L-homoserine (R01777, EC 2.3.1.46). Catalysed by homoserine O-acetyltransferase/O-succinyltransferase: metX (Rmet_0143), Rmet_4720.
Alkanesulfonate => Sulfite. Alkanesulfonate + Reduced FMN + Oxygen <=> Aldehyde + FMN + Sulfite + H2O (R07210, EC 1.14.14.5). Catalysed by FMN reductase: msuE (Rmet_4788), msuE1 (Rmet_5075); alkanesulfonate monooxygenase: ssuD (Rmet_1371), ssuD1 (Rmet_2218).
Methanesulfonic acid => Sulfite. Methanesulfonic acid + NADH + H+ + Oxygen <=> Formaldehyde + NAD+ + Sulfite + H2O (R09513, EC 1.14.13.111). Catalysed by toluene monooxygenase system ferredoxin subunit: tmoC (Rmet_1314); toluene monooxygenase electron transfer component: Rmet_1311.
Methanesulfonic acid => Sulfite. Methanesulfonic acid + Reduced FMN + Oxygen <=> FMN + Sulfite + H2O + Formaldehyde (R10206, EC 1.14.14.34, 1.14.14.5). Catalysed by FMN reductase: msuE, msuE1; alkanesulfonate monooxygenase: ssuD, ssuD1.

## Other genes on the map
cysP (Rmet_1369): sulfate transporter subunit; periplasmic-binding component of ABC superfamily [K23163]
cysU (Rmet_1376): sulfate/thiosulfate transporter subunit; membrane component of ABC superfamily [K02046]
cysW (Rmet_1377): sulfate/thiosulfate transporter subunit; membrane component of ABC superfamily [K02047]
cysA (Rmet_1378): sulfate/thiosulfate transporter subunit; ATP-binding component of ABC superfamilysulfate/thiosulfate transporter subunit; ATP-binding component of ABC superfamily [K02045; EC 7.3.2.3]
ssuA (Rmet_1370): alkanesulfonate transporter subunit; periplasmic-binding component of ABC superfamily [K15553]
Rmet_2122: ABC-type transporter, periplasmic component [K15553]
Rmet_2219: ABC-type nitrate/sulfonate/bicarbonate transport systems periplasmic component [K15553]
Rmet_4137: ABC-type nitrate/sulfonate/bicarbonate transporter (periplasmic component) [K15553]
ssuC (Rmet_1372): alkanesulfonate transporter subunit; membrane component of ABC superfamily [K15554]
Rmet_2120: ABC-type transporter, permease component: TauT family [K15554]
Rmet_2220: ABC nitrate/sulfonate/bicarbonate family transporter, inner membrane subunit [K15554]
Rmet_4139: ABC-type sulfonate/nitrate transporter (permease component) [K15554]
ssuB (Rmet_1373): alkanesulfonate transporter subunit; ATP-binding component of ABC superfamily [K15555; EC 7.6.2.14]
Rmet_2121: ABC-type transporter, ATPase component: NitT family [K15555; EC 7.6.2.14]
ssuB1 (Rmet_2221): alkanesulfonate transporter subunit; ATP-binding component of ABC superfamily [K15555; EC 7.6.2.14]
tauB (Rmet_4138): ABC transporter (ATP-binding component) [K15555; EC 7.6.2.14]

## Compounds on the reference map, across all species
Acetate; Succinate; 3'-Phosphoadenylyl sulfate; Adenosine 3',5'-bisphosphate; Sulfate; L-Serine; L-Methionine; Acetaldehyde; Sulfur; Sulfite; L-Cysteine; L-Homocysteine; Propanoate; Adenylyl sulfate; Taurine; L-Homoserine; Hydrogen sulfide; Thiosulfate; Methanethiol; Acrylic acid; Dimethyl sulfide; Propenoyl-CoA; O-Acetyl-L-serine; 3-Hydroxypropanoate; O-Succinyl-L-homoserine; 4-Methylthio-2-oxobutanoic acid; Trithionate; Tetrathionate; S-Methyl-L-methionine; 2-(Methylthio)ethanesulfonate; S,S-Dimethyl-beta-propiothetin; 3-(Methylthio)propanoate; Dimethyl sulfone; Dimethyl sulfoxide; Methanesulfonic acid; Alkanesulfonate; S-Sulfanylglutathione; Polysulfide; 3-(Methylthio)propanoyl-CoA; 3-(Methylthio)acryloyl-CoA; (2R)-2-Hydroxy-4-(methylsulfanyl)butanoate; (2R)-4-(Dimethylsulfaniumyl)-2-hydroxybutanoate; Protein-trisulfide; 3-Aminopropyl(dimethyl)sulfanium; 3-Dimethylsulfoniopropionaldehyde

## Modules complete in this genome
Cysteine biosynthesis, serine => cysteine (M00021)
Sulfur oxidation, SOX system, thiosulfate => sulfate (M00595)
Sulfide oxidation, sulfide => sulfur (M00985)

## Related pathways
Glycine, serine and threonine metabolism; Cysteine and methionine metabolism; Propanoate metabolism; Methane metabolism; Other carbon fixation pathways
